EMBL GEMs Tissierella praeacuta DSM 18095: Transport
Organism: Tissierella praeacuta DSM 18095
66 reactions and 84 genes.
The model file names no subsystems; reactions are grouped by the subsystem or pathway that their identifiers have in BiGG, VMH, KEGG or MetaCyc, so a group may be only a fragment of its pathway.

reaction | equation | compartment | EC | gene rule | PMID
3  AMP transport inout via proton symport | 3'-AMP [extracellular space] + H+ [extracellular space] <-> H+ [cytosol] + 3'-AMP [cytosol] | several | - | - | -
3  CMP transport in via proton symport | 3'-cmp [extracellular space] + H+ [extracellular space] <-> H+ [cytosol] + 3'-cmp [cytosol] | several | - | - | -
Guanosine 3  phsophate transport inout via proton symport | 3'-GMP [extracellular space] + H+ [extracellular space] <-> H+ [cytosol] + 3'-GMP [cytosol] | several | - | - | -
3  UMP transport in via proton symport | 3'-UMP [extracellular space] + H+ [extracellular space] <-> H+ [cytosol] + 3'-UMP [cytosol] | several | - | - | -
4 aminobenzoate extracellular to cytosol | 4-Aminobenzoate [extracellular space] <-> 4-Aminobenzoate [cytosol] | several | - | - | -
L-alanine transport via ABC system | ATP [cytosol] + H2O [cytosol] + L-Alanine [extracellular space] -> ADP [cytosol] + L-Alanine [cytosol] + H+ [cytosol] + Phosphate [cytosol] | several | - | DYH41_RS01825 [WP_072975811_1] and DYH41_RS01820 [WP_072975812_1] and DYH41_RS01815 [WP_072975813_1] and DYH41_RS01810 [WP_072975815_1] and DYH41_RS01805 [WP_072975817_1] | -
L-arabinose transport via proton symport | L-Arabinose [extracellular space] + H+ [extracellular space] <-> L-Arabinose [cytosol] + H+ [cytosol] | several | - | DYH41_RS05860 [WP_072971405_1] | -
Beta Alanine transport in via proton symport | Beta-Alanine [extracellular space] + H+ [extracellular space] -> Beta-Alanine [cytosol] + H+ [cytosol] | several | - | DYH41_RS13905 [WP_072973528_1] | -
Calcium efflux  via ABC system | ATP [cytosol] + Calcium [cytosol] + H2O [cytosol] -> ADP [cytosol] + H+ [cytosol] + Phosphate [cytosol] + Calcium [extracellular space] | several | 3.6.3, 3.6.3.8 | DYH41_RS15645 [WP_072977468_1] | -
Cadmium transport out via ABC system | ATP [cytosol] + Cadmium [cytosol] + H2O [cytosol] -> ADP [cytosol] + H+ [cytosol] + Phosphate [cytosol] + Cadmium [extracellular space] | several | 3.6.3.46 | DYH41_RS03925 [WP_072975350_1] or DYH41_RS14365 [WP_084725139_1] | -
Choline sulfate transport in via ABC system | ATP [cytosol] + H2O [cytosol] + Choline sulfate [extracellular space] -> ADP [cytosol] + H+ [cytosol] + Phosphate [cytosol] + Choline sulfate [cytosol] | several | - | - | -
Chloride transport via proton antiport (2:1) (periplasm) | H+ [cytosol] + 2 Chloride [extracellular space] <-> 2 Chloride [cytosol] + H+ [extracellular space] | several | - | - | -
Cobalt transport via ABC system | ATP [cytosol] + H2O [cytosol] + Co2+ [extracellular space] -> ADP [cytosol] + Co2+ [cytosol] + H+ [cytosol] + Phosphate [cytosol] | several | - | (DYH41_RS04415 [WP_072976057_1] and cbiQ [WP_072976059_1] and DYH41_RS04405 [WP_084725356_1]) or (WP_072976930.1 and DYH41_RS11760 [WP_072976933_1] and DYH41_RS11755 [WP_072976935_1]) | -
Cytosine transport in via proton symport | Cytosine [extracellular space] + H+ [extracellular space] -> Cytosine [cytosol] + H+ [cytosol] | several | - | DYH41_RS13195 [WP_072973879_1] | -
Copper export via ATPase | ATP [cytosol] + Cu2+ [cytosol] + H2O [cytosol] -> ADP [cytosol] + H+ [cytosol] + Phosphate [cytosol] + Cu2+ [extracellular space] | several | 3.6.3.4 | WP_072975047.1 | -
D-alanine transport via proton symport | D-Alanine [extracellular space] + H+ [extracellular space] <-> D-Alanine [cytosol] + H+ [cytosol] | several | - | DYH41_RS14015 [WP_072973488_1] or DYH41_RS10865 [WP_072974547_1] or DYH41_RS12220 [WP_072976641_1] | -
Dihydroxyacetone transport via facilitated diffusion | Dihydroxyacetone [extracellular space] <-> Dihydroxyacetone [cytosol] | several | - | - | -
Dipeptide transport via ABC system  cgly | ATP [cytosol] + H2O [cytosol] + Cys-Gly [extracellular space] -> ADP [cytosol] + Cys-Gly [cytosol] + H+ [cytosol] + Phosphate [cytosol] | several | - | DYH41_RS01860 [WP_072975793_1] and DYH41_RS01855 [WP_072975794_1] and DYH41_RS01850 [WP_072975795_1] and DYH41_RS02720 [WP_072976186_1] | -
D-serine transport via proton symport | H+ [extracellular space] + D-Serine [extracellular space] <-> H+ [cytosol] + D-Serine [cytosol] | several | - | DYH41_RS14015 [WP_072973488_1] | -
Ethanolamine transport inout via proton symport | Ethanolamine [extracellular space] + H+ [extracellular space] -> Ethanolamine [cytosol] + H+ [cytosol] | several | - | WP_072973378.1 | -
Iron (II) transport via ABC system | ATP [cytosol] + H2O [cytosol] + Fe2+ [extracellular space] -> ADP [cytosol] + Fe2+ [cytosol] + H+ [cytosol] + Phosphate [cytosol] | several | - | obgE [WP_072971630_1] or feoB [WP_084725145_1] or (DYH41_RS14185 [WP_072973410_1] and feoB [WP_072975062_1]) | -
Iron (III) transport via ABC system | ATP [cytosol] + H2O [cytosol] + Fe3+ [extracellular space] -> ADP [cytosol] + Fe3+ [cytosol] + H+ [cytosol] + Phosphate [cytosol] | several | 3.6.3.30 | (DYH41_RS15470 [WP_072972931_1] and DYH41_RS14405 [WP_072973324_1] and DYH41_RS15480 [WP_084725087_1]) or (DYH41_RS15470 [WP_072972931_1] and DYH41_RS14405 [WP_072973324_1] and DYH41_RS14410 [WP_084725137_1]) or (DYH41_RS15470 [WP_072972931_1] and DYH41_RS08980 [WP_072977058_1] and DYH41_RS15480 [WP_084725087_1]) or (DYH41_RS15470 [WP_072972931_1] and DYH41_RS08980 [WP_072977058_1] and DYH41_RS14410 [WP_084725137_1]) or (DYH41_RS15470 [WP_072972931_1] and DYH41_RS15480 [WP_084725087_1] and DYH41_RS15475 [WP_084725089_1]) or (DYH41_RS15470 [WP_072972931_1] and DYH41_RS15475 [WP_084725089_1] and DYH41_RS14410 [WP_084725137_1]) or (DYH41_RS14405 [WP_072973324_1] and DYH41_RS14400 [WP_072973326_1] and DYH41_RS15480 [WP_084725087_1]) or (DYH41_RS14405 [WP_072973324_1] and DYH41_RS14400 [WP_072973326_1] and DYH41_RS14410 [WP_084725137_1]) or (DYH41_RS14405 [WP_072973324_1] and DYH41_RS15480 [WP_084725087_1] and DYH41_RS15120 [WP_084725107_1]) or (DYH41_RS14405 [WP_072973324_1] and DYH41_RS15120 [WP_084725107_1] and DYH41_RS14410 [WP_084725137_1]) or (DYH41_RS14400 [WP_072973326_1] and DYH41_RS08980 [WP_072977058_1] and DYH41_RS15480 [WP_084725087_1]) or (DYH41_RS14400 [WP_072973326_1] and DYH41_RS08980 [WP_072977058_1] and DYH41_RS14410 [WP_084725137_1]) or (DYH41_RS14400 [WP_072973326_1] and DYH41_RS15480 [WP_084725087_1] and DYH41_RS15475 [WP_084725089_1]) or (DYH41_RS14400 [WP_072973326_1] and DYH41_RS15475 [WP_084725089_1] and DYH41_RS14410 [WP_084725137_1]) or (DYH41_RS08980 [WP_072977058_1] and DYH41_RS15480 [WP_084725087_1] and DYH41_RS15120 [WP_084725107_1]) or (DYH41_RS08980 [WP_072977058_1] and DYH41_RS15120 [WP_084725107_1] and DYH41_RS14410 [WP_084725137_1]) or (DYH41_RS15480 [WP_084725087_1] and DYH41_RS15475 [WP_084725089_1] and DYH41_RS15120 [WP_084725107_1]) or (DYH41_RS15475 [WP_084725089_1] and DYH41_RS15120 [WP_084725107_1] and DYH41_RS14410 [WP_084725137_1]) | -
Folate transport via proton simport | H+ [extracellular space] + Folate [extracellular space] <-> H+ [cytosol] + Folate [cytosol] | several | - | - | -
Formate transport in via proton symport | Formate [extracellular space] + H+ [extracellular space] -> Formate [cytosol] + H+ [cytosol] | several | - | DYH41_RS15520 [WP_072972915_1] | -
Galactitol transport via PEP:Pyr PTS | Phosphoenolpyruvate [cytosol] + Galactitol [extracellular space] -> Galactitol 1-phosphate [cytosol] + Pyruvate [cytosol] | several | - | - | -
D gluconate transport via proton symport | H+ [extracellular space] + D Gluconate [extracellular space] -> H+ [cytosol] + D Gluconate [cytosol] | several | - | - | -
D-gluconate transport via proton symport, reversible | D-Gluconate [extracellular space] + H+ [extracellular space] <-> D-Gluconate [cytosol] + H+ [cytosol] | several | - | DYH41_RS15060 [WP_072973085_1] | -
L-glutamine transport via ABC system | ATP [cytosol] + H2O [cytosol] + L-Glutamine [extracellular space] -> ADP [cytosol] + L-Glutamine [cytosol] + H+ [cytosol] + Phosphate [cytosol] | several | 3.6.3.21 | - | -
L-glutamate transport via ABC system | ATP [cytosol] + H2O [cytosol] + L-Glutamate [extracellular space] -> ADP [cytosol] + L-Glutamate [cytosol] + H+ [cytosol] + Phosphate [cytosol] | several | 3.6.3.21 | DYH41_RS04535 [WP_072975999_1] and DYH41_RS04530 [WP_072976001_1] | -
L glutamate transport via proton symport  reversible | L-Glutamate [extracellular space] + H+ [extracellular space] <-> L-Glutamate [cytosol] + H+ [cytosol] | several | - | DYH41_RS14820 [WP_072973150_1] or DYH41_RS01735 [WP_072975853_1] | -
Na+/glutamate symport | L-Glutamate [extracellular space] + Sodium [extracellular space] -> L-Glutamate [cytosol] + Sodium [cytosol] | several | - | DYH41_RS14820 [WP_072973150_1] or DYH41_RS01735 [WP_072975853_1] | -
Glycine betaine transport via proton symport, reversible | Glycine betaine [extracellular space] + H+ [extracellular space] <-> Glycine betaine [cytosol] + H+ [cytosol] | several | - | DYH41_RS00120 [WP_072976814_1] | -
Hexadecanoate transport via proton symport | H+ [periplasm] + Hexadecanoate (n-C16:0) [periplasm] -> H+ [cytosol] + Hexadecanoate (n-C16:0) [cytosol] | several | - | DYH41_RS02040 [WP_072975716_1] | -
Indoleacetaldehyde transport  extracellular | Indole 3 acetaldehyde [cytosol] <-> Indole 3 acetaldehyde [extracellular space] | several | - | - | -
L-isoleucine transport via ABC system | ATP [cytosol] + H2O [cytosol] + L-Isoleucine [extracellular space] -> ADP [cytosol] + H+ [cytosol] + L-Isoleucine [cytosol] + Phosphate [cytosol] | several | - | DYH41_RS01825 [WP_072975811_1] and DYH41_RS01820 [WP_072975812_1] and DYH41_RS01815 [WP_072975813_1] and DYH41_RS01810 [WP_072975815_1] and DYH41_RS01805 [WP_072975817_1] | -
L isoleucine reversible transport via proton symport | H+ [extracellular space] + L-Isoleucine [extracellular space] <-> H+ [cytosol] + L-Isoleucine [cytosol] | several | - | brnQ [WP_072973441_1] | -
L-leucine transport via ABC system | ATP [cytosol] + H2O [cytosol] + L-Leucine [extracellular space] -> ADP [cytosol] + H+ [cytosol] + L-Leucine [cytosol] + Phosphate [cytosol] | several | - | DYH41_RS01825 [WP_072975811_1] and DYH41_RS01820 [WP_072975812_1] and DYH41_RS01815 [WP_072975813_1] and DYH41_RS01810 [WP_072975815_1] and DYH41_RS01805 [WP_072975817_1] | -
L leucine reversible transport via proton symport | H+ [extracellular space] + L-Leucine [extracellular space] <-> H+ [cytosol] + L-Leucine [cytosol] | several | - | brnQ [WP_072973441_1] | -
Malate HNa lactate antiporter | L-Lactate [cytosol] + Sodium [cytosol] + 2 H+ [extracellular space] + L-Malate [extracellular space] -> 2 H+ [cytosol] + L-Malate [cytosol] + L-Lactate [extracellular space] + Sodium [extracellular space] | several | - | nhaC [WP_072976071_1] | -
L-methionine transport via ABC system | ATP [cytosol] + H2O [cytosol] + L-Methionine [extracellular space] -> ADP [cytosol] + H+ [cytosol] + L-Methionine [cytosol] + Phosphate [cytosol] | several | - | DYH41_RS11300 [WP_072974738_1] and WP_072974740.1 and WP_072974743.1 | -
Magnesium transport in/out via permease (no H+) | Magnesium [extracellular space] -> Magnesium [cytosol] | several | - | DYH41_RS02680 [WP_072976178_1] or mgtE [WP_072976512_1] | -
Manganese transport via ABC system | ATP [cytosol] + H2O [cytosol] + Mn2+ [extracellular space] -> ADP [cytosol] + H+ [cytosol] + Mn2+ [cytosol] + Phosphate [cytosol] | several | 3.6.3.35 | DYH41_RS14980 [WP_072973107_1] and DYH41_RS14975 [WP_072973108_1] and DYH41_RS14965 [WP_072973112_1] and WP_084725165.1 | -
Methanesulfonate transport via ABC system | ATP [cytosol] + H2O [cytosol] + Methanesulfonate [extracellular space] -> ADP [cytosol] + H+ [cytosol] + Methanesulfonate [cytosol] + Phosphate [cytosol] | several | - | DYH41_RS00465 [WP_072975153_1] and DYH41_RS00460 [WP_072975156_1] and DYH41_RS04045 [WP_072975296_1] | -
Sodium proton antiporter (H:NA is 2) | Sodium [cytosol] + 2 H+ [extracellular space] -> 2 H+ [cytosol] + Sodium [extracellular space] | several | - | WP_072975953.1 or (DYH41_RS03865 [WP_072975381_1] and DYH41_RS04590 [WP_072975977_1]) | -
Nitrate transport in via proton symport | H+ [extracellular space] + Nitrate [extracellular space] -> H+ [cytosol] + Nitrate [cytosol] | several | - | - | -
Octadecanoate transport via proton symport | H+ [periplasm] + Octadecanoate (n-C18:0) [periplasm] -> H+ [cytosol] + Octadecanoate (n-C18:0) [cytosol] | several | - | - | -
Octadecenoate transport via proton symport | H+ [periplasm] + Octadecenoate (n-C18:1) [periplasm] -> H+ [cytosol] + Octadecenoate (n-C18:1) [cytosol] | several | - | - | -
Oxalate transport in via proton symport | H+ [extracellular space] + Oxalate [extracellular space] -> H+ [cytosol] + Oxalate [cytosol] | several | - | - | -
PACt2r | H+ [extracellular space] + Phenylacetic acid [extracellular space] <-> H+ [cytosol] + Phenylacetic acid [cytosol] | several | - | - | -
Phosphate transport via ABC system | ATP [cytosol] + H2O [cytosol] + Phosphate [extracellular space] -> ADP [cytosol] + H+ [cytosol] + 2 Phosphate [cytosol] | several | 3.6.3.27 | pstB [WP_072976771_1] or (DYH41_RS06000 [WP_072971487_1] and pstC [WP_072976769_1] and pstA [WP_072976770_1] and pstB [WP_072976771_1]) | -
Phosphate transport in/out via three Na+ symporter | 3 Sodium [extracellular space] + Phosphate [extracellular space] -> 3 Sodium [cytosol] + Phosphate [cytosol] | several | - | DYH41_RS04145 [WP_072975250_1] | -
O Phospho L serine transport in via proton symport | H+ [extracellular space] + O-Phospho-L-serine [extracellular space] <-> H+ [cytosol] + O-Phospho-L-serine [cytosol] | several | - | - | -
Putrescine transport via ABC system | ATP [cytosol] + H2O [cytosol] + Putrescine [extracellular space] -> ADP [cytosol] + H+ [cytosol] + Phosphate [cytosol] + Putrescine [cytosol] | several | 3.6.3.31 | DYH41_RS00470 [WP_072975151_1] and DYH41_RS00425 [WP_072975186_1] and DYH41_RS05355 [WP_072977944_1] and DYH41_RS05360 [WP_072977946_1] | -
Raffinose transport in via proton symport | H+ [extracellular space] + Raffinose [extracellular space] -> H+ [cytosol] + Raffinose [cytosol] | several | - | - | -
Riboflavin transport in via proton symport | H+ [extracellular space] + Riboflavin [extracellular space] -> H+ [cytosol] + Riboflavin [cytosol] | several | - | DYH41_RS02900 [WP_072976501_1] | -
Ferredoxin:NAD oxidoreductase ( 2 protons traslocation) | 3 H+ [cytosol] + Nicotinamide adenine dinucleotide [cytosol] + Ferredoxin (reduced form 4:2) [cytosol] -> Nicotinamide adenine dinucleotide - reduced [cytosol] + 2 H+ [extracellular space] + Ferredoxin (oxidized form 4:2) [cytosol] | several | - | rsxC [WP_072971558_1] and DYH41_RS06130 [WP_072971561_1] and DYH41_RS06135 [WP_072971564_1] and rsxE [WP_072971567_1] and rsxA [WP_072971569_1] and rnfB [WP_072971572_1] | -
Spermidine transport via ABC system | ATP [cytosol] + H2O [cytosol] + Spermidine [extracellular space] -> ADP [cytosol] + H+ [cytosol] + Phosphate [cytosol] + Spermidine [cytosol] | several | 3.6.3.31 | DYH41_RS00470 [WP_072975151_1] and DYH41_RS00425 [WP_072975186_1] and DYH41_RS05355 [WP_072977944_1] and DYH41_RS05360 [WP_072977946_1] | -
Sulfur diffusion | Sulfur [extracellular space] <-> Sulfur [cytosol] | several | - | none (spontaneous) | -
Sucrose transport via PEP:Pyr PTS | Phosphoenolpyruvate [cytosol] + Sucrose [extracellular space] -> Pyruvate [cytosol] + Sucrose 6-phosphate [cytosol] | several | - | - | -
Sulfate transport via ABC system | ATP [cytosol] + H2O [cytosol] + Sulfate [extracellular space] -> ADP [cytosol] + H+ [cytosol] + Phosphate [cytosol] + Sulfate [cytosol] | several | 3.6.3.25 | - | -
L tryptophan reversible transport via proton symport | H+ [extracellular space] + L-Tryptophan [extracellular space] <-> H+ [cytosol] + L-Tryptophan [cytosol] | several | - | DYH41_RS15095 [WP_072973071_1] | -
Uracil transport in via proton symport | H+ [extracellular space] + Uracil [extracellular space] -> H+ [cytosol] + Uracil [cytosol] | several | - | DYH41_RS01790 [WP_072975821_1] or DYH41_RS01760 [WP_072975843_1] | -
Urate permease | H+ [extracellular space] + Urate [extracellular space] <-> H+ [cytosol] + Urate [cytosol] | several | - | - | -
L-valine transport via ABC system | ATP [cytosol] + H2O [cytosol] + L-Valine [extracellular space] -> ADP [cytosol] + H+ [cytosol] + Phosphate [cytosol] + L-Valine [cytosol] | several | - | DYH41_RS01825 [WP_072975811_1] and DYH41_RS01820 [WP_072975812_1] and DYH41_RS01815 [WP_072975813_1] and DYH41_RS01810 [WP_072975815_1] and DYH41_RS01805 [WP_072975817_1] | -
L valine reversible transport via proton symport | H+ [extracellular space] + L-Valine [extracellular space] <-> H+ [cytosol] + L-Valine [cytosol] | several | - | brnQ [WP_072973441_1] | -
D-xylose transport via ABC system | ATP [cytosol] + H2O [cytosol] + D-Xylose [extracellular space] -> ADP [cytosol] + H+ [cytosol] + Phosphate [cytosol] + D-Xylose [cytosol] | several | - | DYH41_RS01635 [WP_072975874_1] and DYH41_RS01625 [WP_072975877_1] and DYH41_RS01620 [WP_072975879_1] | -